Hyphococcus flavus MCCC 1K03223
===============================

Carbohydrate-active enzymes of this genome, by CAZy family (locus or protein name [GenBank protein]).
Taxonomy ID: 1866326
Lineage: cellular organisms; Bacteria; Pseudomonadati; Pseudomonadota; Alphaproteobacteria; Parvularculales; Parvularculaceae; Hyphococcus
Glycoside Hydrolases (GH) in 10 proteins; GlycosylTransferases (GT) in 42 proteins; Polysaccharide Lyases (PL) in 1 proteins; Carbohydrate Esterases (CE) in 2 proteins; Carbohydrate-Binding Modules (CBM) in 4 proteins

GH3 (1): PUV54_11765 [WDI30632.1]
GH13 (1): PUV54_12145 [WDI33251.1]
GH23 (3): PUV54_02345 [WDI32029.1]; PUV54_11190 [WDI30520.1]; PUV54_08340 [WDI33204.1]
GH24 (3): PUV54_12215 [WDI30717.1]; PUV54_01125 [WDI31787.1]; PUV54_02485 [WDI32057.1]
GH102 (1): PUV54_06280 [WDI32803.1]
GH103 (1): PUV54_10025 [WDI30294.1]
GT2 (14): PUV54_13165 [WDI30903.1]; PUV54_04650 [WDI32483.1]; PUV54_03535 [WDI32263.1]; PUV54_05120 [WDI32574.1]; PUV54_08630 [WDI30022.1]; PUV54_02730 [WDI32105.1]; PUV54_02700 [WDI32099.1]; PUV54_04295 [WDI32413.1]; PUV54_02705 [WDI32100.1]; PUV54_05265 [WDI32603.1]; PUV54_02710 [WDI32101.1]; PUV54_07925 [WDI33123.1]; PUV54_05105 [WDI33237.1]; PUV54_07945 [WDI33127.1]
GT4 (14): PUV54_04545 [WDI32462.1]; PUV54_13560 [WDI30982.1]; PUV54_02215 [WDI32003.1]; PUV54_02260 [WDI32012.1]; PUV54_11335 [WDI30549.1]; PUV54_07235 [WDI32989.1]; PUV54_03920 [WDI32339.1]; PUV54_15590 [WDI31372.1]; PUV54_15005 [WDI31258.1]; PUV54_04655 [WDI32484.1]; PUV54_12315 (fragment) [WDI30737.1]; PUV54_04715 [WDI32496.1]; PUV54_06675 [WDI32880.1]; PUV54_00860 (fragment) [WDI33233.1]
GT4+GT2 (1): PUV54_07940 [WDI33126.1]
GT9 (1): PUV54_00855 [WDI31736.1]
GT19 (1): PUV54_13890 (LpxB) [WDI31044.1]
GT26 (1): PUV54_02720 [WDI32103.1]
GT28 (1): PUV54_10535 (MurG) [WDI30394.1]
GT30 (1): PUV54_09735 [WDI33246.1]
GT42 (2): PUV54_04680 [WDI32489.1]; PUV54_11330 (fragment) [WDI30548.1]
GT51 (5): PUV54_03185 [WDI32195.1]; PUV54_00335 (PbpC) [WDI31639.1]; PUV54_04330 [WDI32420.1]; PUV54_10200 (MtgA) [WDI30329.1]; PUV54_12995 [WDI30871.1]
PL1 (1): PUV54_08940 [WDI30082.1]
CE11 (1): PUV54_10575 (LpxC) (fragment) [WDI30402.1]
CE15 (1): PUV54_05560 [WDI32662.1]
CBM50 (3): PUV54_12235 (LysM) [WDI30721.1]; PUV54_02755 [WDI32110.1]; PUV54_16230 [WDI31500.1]
CBM50+CBM50 (1): PUV54_11810 [WDI30641.1]